# Clade-specific metabolism > Brassicaceae > glucosinolate biosynthesis > secondary modifications

Organism: Capsicum annuum
Source: MapMan bin assignment (PLAZA 5.0)

Clade-specific metabolism > Brassicaceae > glucosinolate biosynthesis > secondary modifications > benzoyl-CoA ligase (BZO1) (2):
CAN.G1681.19, CAN.G1681.21

Identifier: 30.1.1.10
Parent bin: Clade-specific metabolism > Brassicaceae > glucosinolate biosynthesis
Child terms with annotated genes: Clade-specific metabolism > Brassicaceae > glucosinolate biosynthesis > secondary modifications > benzoyl-CoA ligase (BZO1) (2)
